# Streptomycin biosynthesis - Mycolicibacterium grossiae
KEGG pathway mgro00521
Organism: Mycolicibacterium grossiae (Prokaryotes > Bacteria > Actinomycetota > Mycolicibacterium)
Genes are placed on KEGG's reference pathway by orthology. The organism may not use every step.
Only part of this genome's gene assignments is listed here.
Class: Metabolism > Biosynthesis of other secondary metabolites

[dTDP-L-Rha biosynthesis, Glc-1P => dTDP-L-Rha (module M00793, complete in this genome)]
1) D-Glucose 1-phosphate => dTDP-glucose. dTTP + D-Glucose 1-phosphate <=> Diphosphate + dTDP-glucose (R02328, EC 2.7.7.24). Catalysed by glucose-1-phosphate thymidylyltransferase: rfbA (FZ046_08730), rfbA (FZ046_11120).
2) dTDP-glucose => dTDP-4-oxo-6-deoxy-D-glucose. dTDP-glucose <=> dTDP-4-oxo-6-deoxy-D-glucose + H2O (R06513, EC 4.2.1.46). Catalysed by dTDP-glucose 4,6-dehydratase: FZ046_09905, rfbB (FZ046_11115).
3) dTDP-4-oxo-6-deoxy-D-glucose <=> dTDP-4-dehydro-beta-L-rhamnose (R06514, EC 5.1.3.13). Catalysed by dTDP-4-dehydrorhamnose 3,5-epimerase/reductase: FZ046_11110.
4) dTDP-4-dehydro-beta-L-rhamnose => dTDP-L-rhamnose. dTDP-L-rhamnose + NADP+ <=> dTDP-4-dehydro-beta-L-rhamnose + NADPH + H+ (R02777, EC 1.1.1.133). Catalysed by dTDP-4-dehydrorhamnose reductase: FZ046_02725, rfbD (FZ046_13160); dTDP-4-dehydrorhamnose 3,5-epimerase/reductase: FZ046_11110.

[Further reactions]
  D-Glucose 1-phosphate <=> D-Glucose 6-phosphate (R08639, EC 5.4.2.2). Catalysed by phosphoglucomutase: FZ046_14805.
  D-Glucose 6-phosphate <=> 1D-myo-Inositol 3-phosphate (R07324, EC 5.5.1.4). Catalysed by myo-inositol-1-phosphate synthase: FZ046_06640.
  1D-myo-Inositol 3-phosphate => myo-Inositol. 1D-myo-Inositol 3-phosphate + H2O <=> myo-Inositol + Orthophosphate (R01187, EC 3.1.3.25). Catalysed by myo-inositol-1(or 4)-monophosphatase: FZ046_17155, FZ046_18845.
  myo-Inositol => 2,4,6/3,5-Pentahydroxycyclohexanone. myo-Inositol + NAD+ <=> 2,4,6/3,5-Pentahydroxycyclohexanone + NADH + H+ (R01183, EC 1.1.1.18). Catalysed by myo-inositol 2-dehydrogenase / D-chiro-inositol 1-dehydrogenase: FZ046_23535, FZ046_23615.

[Modules complete in this genome]
  dTDP-L-Rha biosynthesis, Glc-1P => dTDP-L-Rha (M00793)
